N(7)-methylguanine-tRNA biosynthesis in Brucella cytisi

Class: tRNA modification. Proteins placed by automatic annotation (unreviewed entries).

Member: tRNA (guanine(46)-N(7))-methyltransferase (EC 2.1.1.33). Genes: trmB (BLA27_12835, A0A1J6I2N1)
  guanosine(46) in tRNA + S-adenosyl-L-methionine = N(7)-methylguanosine(46) in tRNA + S-adenosyl-L-homocysteine [RHEA:42708]
